A KEGG organism pathway
Organism: Granulibacter bethesdensis NIH3.1 (Prokaryotes > Bacteria > Alphaproteobacteria > Granulibacter)
Genes are placed on KEGG's reference pathway by orthology. The organism may not use every step.

Genes
- GbCGDNIH3_0048: Serine-pyruvate aminotransferase [K00830; EC 2.6.1.44, 2.6.1.45, 2.6.1.51]
- GbCGDNIH3_1366: Isocitrate dehydrogenase [NADP] [K00031; EC 1.1.1.42]
- GbCGDNIH3_1598: Catalase HPII [K03781; EC 1.11.1.6]
- GbCGDNIH3_1615: catalase-like protein [K03781; EC 1.11.1.6]
- GbCGDNIH3_1969: Catalase [K03781; EC 1.11.1.6]
- GbCGDNIH3_0954: Superoxide dismutase [K04564; EC 1.15.1.1]

This pathway is Peroxisome - Granulibacter bethesdensis NIH3.1.
KEGG pathway gbc04146
Class: Cellular Processes > Transport and catabolism
